Fatty acids biosynthesis in Thauera MZ1T

Genome GCF_000021765.1 (Betaproteobacteria); 15 of 15 orthologous groups present.

- AccA, Acetyl-CoA carboxylase alpha subunit (COG0825; EC 6.4.1.2): TMZ1T_RS16440 (WP_004306310.1, 321 aa)
- AccB, Biotin carboxyl carrier protein (COG0511): TMZ1T_RS16660 (WP_004304289.1, 150 aa)
- AccC, Biotin carboxylase (COG0439; EC 6.3.4.14): TMZ1T_RS16665 (WP_004304287.1, 452 aa)
- AccD, Acetyl-CoA carboxylase beta subunit (COG0777; EC 6.4.1.2): TMZ1T_RS14635 (WP_004323343.1, 291 aa)
- FabD, Malonyl CoA-acyl carrier protein transacylase (COG0331; EC 2.3.1.39): TMZ1T_RS11525 (WP_004302728.1, 309 aa)
- FabH, 3-oxoacyl-[acyl-carrier-protein] synthase III (COG0332; EC 2.3.1.41;EC 2.3.1.180): TMZ1T_RS11530 (WP_004302731.1, 321 aa)
- FabG, 3-oxoacyl-[acyl-carrier-protein] reductase (COG1028; EC 1.1.1.100): TMZ1T_RS01975 (WP_004321104.1, 255 aa), TMZ1T_RS03385 (WP_012584590.1, 255 aa), TMZ1T_RS05020 (WP_012584797.1, 248 aa), TMZ1T_RS06245 (WP_012584944.1, 255 aa), TMZ1T_RS11060 (WP_012585440.1, 227 aa), TMZ1T_RS11520 (WP_004302726.1, 249 aa), TMZ1T_RS11850 (WP_012585527.1, 255 aa), TMZ1T_RS13490 (WP_012585690.1, 250 aa), TMZ1T_RS14040 (WP_012585753.1, 236 aa), TMZ1T_RS14830 (WP_012585811.1, 258 aa), TMZ1T_RS14975 (WP_004266003.1, 246 aa), TMZ1T_RS14980 (WP_004266007.1, 246 aa), TMZ1T_RS17140 (WP_012586007.1, 246 aa), TMZ1T_RS17150 (WP_012586009.1, 247 aa)
- FabA, 3-hydroxymyristoyl/3-hydroxydecanoyl-[acyl carrier protein] dehydratase (COG0764; EC 4.2.1.59): TMZ1T_RS10715 (WP_004301433.1, 144 aa)
- FabI, Enoyl-[acyl-carrier-protein] reductase (COG0623; EC 1.3.1.9): TMZ1T_RS08275 (WP_004305906.1, 259 aa), TMZ1T_RS12610 (WP_012585588.1, 265 aa)
- FabB, 3-oxoacyl-[acyl-carrier-protein] synthase (COG0304; EC 2.3.1.41): TMZ1T_RS11510 (WP_004302724.1, 411 aa)
- PaaJ, Acetyl-CoA acetyltransferase (COG0183; EC 2.3.1.9): TMZ1T_RS01970 (WP_012584429.1, 399 aa), TMZ1T_RS03565 (WP_004312070.1, 402 aa), TMZ1T_RS03930 (WP_041589612.1, 427 aa), TMZ1T_RS03950 (WP_012584650.1, 399 aa), TMZ1T_RS07420 (WP_012585055.1, 401 aa), TMZ1T_RS11855 (WP_012585528.1, 423 aa), TMZ1T_RS12690 (WP_004298625.1, 393 aa)
- FadB, 3-hydroxyacyl-CoA dehydrogenase (COG1250; EC 1.1.1.35): TMZ1T_RS03935 (WP_012584647.1, 671 aa), TMZ1T_RS03945 (WP_012584649.1, 793 aa), TMZ1T_RS07435 (WP_004299885.1, 519 aa), TMZ1T_RS14745 (WP_004265849.1, 283 aa)
- CaiD, Enoyl-CoA hydratase/carnithine racemase (COG1024; EC 4.2.1.17;EC 4.2.1.149): TMZ1T_RS00390 (WP_004302873.1, 263 aa), TMZ1T_RS01960 (WP_012584427.1, 271 aa), TMZ1T_RS03125 (WP_012584561.1, 260 aa), TMZ1T_RS03650 (WP_004315431.1, 263 aa), TMZ1T_RS03935 (WP_012584647.1, 671 aa), TMZ1T_RS03945 (WP_012584649.1, 793 aa), TMZ1T_RS04280 (WP_004322698.1, 258 aa), TMZ1T_RS07415 (WP_012585054.1, 261 aa), TMZ1T_RS07440 (WP_004299887.1, 264 aa), TMZ1T_RS11240 (WP_004308191.1, 269 aa), TMZ1T_RS11860 (WP_012585529.1, 256 aa), TMZ1T_RS11885 (WP_012585534.1, 967 aa), TMZ1T_RS14080 (WP_012585755.1, 258 aa), TMZ1T_RS14085 (WP_004303024.1, 377 aa), TMZ1T_RS16885 (WP_004314659.1, 260 aa), TMZ1T_RS17370 (WP_012586029.1, 345 aa), TMZ1T_RS18930 (WP_012586218.1, 558 aa), TMZ1T_RS19205 (WP_012586256.1, 254 aa)
- CaiA, Acyl-CoA dehydrogenase (COG1960; EC 1.3.99.-): TMZ1T_RS01965 (WP_012584428.1, 378 aa), TMZ1T_RS02015 (WP_012584433.1, 395 aa), TMZ1T_RS03570 (WP_004312069.1, 377 aa), TMZ1T_RS03640 (WP_012584617.1, 393 aa), TMZ1T_RS03925 (WP_041589779.1, 828 aa), TMZ1T_RS11205 (WP_004325531.1, 598 aa), TMZ1T_RS11840 (WP_012585525.1, 595 aa)
- AcpP, Acyl carrier protein (COG0236): TMZ1T_RS06850 (WP_004320151.1, 88 aa), TMZ1T_RS06960 (WP_004328524.1, 84 aa), TMZ1T_RS11515 (WP_002930040.1, 79 aa)
